Glutamate metabolism in Skermania piniformis NBRC 15059
Subsystem of EMBL GEMs Skermania piniformis NBRC 15059, a genome-scale metabolic model of Skermania piniformis NBRC 15059. It holds 4 reactions and 6 genes.
The model file names no subsystems; reactions are grouped by the subsystem or pathway that their identifiers have in BiGG, VMH, KEGG or MetaCyc, so a group may be only a fragment of its pathway.

1. Glutaminase (GLUN), EC 6.3.5.5
   L-Glutamine + H2O => L-Glutamate + Ammonium  (cytosol)
   Genes: WP_083529866.1

2. Glutamate Decarboxylase (GLUDC), EC 4.1.1.15
   L-Glutamate + H+ => 4-Aminobutanoate + CO2  (cytosol)
   Genes: WP_066467783.1 or WP_066470843.1

3. Glutamate dehydrogenase  NAD (GLUDxi), EC 1.4.1.4
   L-Glutamate + H2O + NAD+ => 2-Oxoglutarate + H+ + NADH + Ammonium  (cytosol)
   Genes: WP_066469165.1

4. Glutamate synthase (NADPH) (GLUSy), EC 1.4.1.13
   2-Oxoglutarate + L-Glutamine + H+ + NADPH => 2 L-Glutamate + NADP+  (cytosol)
   Genes: WP_066472094.1 and WP_066472097.1